Pathway: Streptomycin biosynthesis - Hwangdonia lutea
KEGG pathway hws00521
Organism: Hwangdonia lutea (Prokaryotes > Bacteria > Bacteroidota > Hwangdonia)
Genes are placed on KEGG's reference pathway by orthology. The organism may not use every step.
Only part of this genome's gene assignments is listed here.
Class: Metabolism > Biosynthesis of other secondary metabolites

Streptomycin is an aminocyclitol-aminoglycoside antibiotic produced by Streptomyces griseus. Streptomycin consists of aminocyclitol (streptidine), 6-deoxyhexose (streptose), and N-methyl-L-glucosamine moieties, which are formed by independent biosynthetic pathways. All of the moieties are derived from D-glucose. The streptidine moiety is synthesized via myo-inositol, which is then oxidized at C-1 and transaminated to give scyllo-inosamine. After phosphorylation, the compound is transamidinated by arginine. The same procedure is repeated at the C-3 position. The streptose moiety is made from D-glucose via a dTDP-glucose pathway. The exact biosynthetic route for the N-methyl-L-glucosamine moiety is unknown, though the biosynthetic gene cluster have been proposed.

dTDP-L-Rha biosynthesis, Glc-1P => dTDP-L-Rha (module M00793, complete in this genome)
Step 1: D-Glucose 1-phosphate => dTDP-glucose. dTTP + D-Glucose 1-phosphate <=> Diphosphate + dTDP-glucose (R02328, EC 2.7.7.24). Catalysed by glucose-1-phosphate thymidylyltransferase: rfbA (RNZ46_07175).
Step 2: dTDP-glucose => dTDP-4-oxo-6-deoxy-D-glucose. Reaction R06513.
Step 3: dTDP-4-oxo-6-deoxy-D-glucose <=> dTDP-4-dehydro-beta-L-rhamnose (R06514, EC 5.1.3.13). Catalysed by dTDP-4-dehydrorhamnose 3,5-epimerase: rfbC (RNZ46_07180).
Step 4: dTDP-4-dehydro-beta-L-rhamnose => dTDP-L-rhamnose. dTDP-L-rhamnose + NADP+ <=> dTDP-4-dehydro-beta-L-rhamnose + NADPH + H+ (R02777, EC 1.1.1.133). Catalysed by dTDP-4-dehydrorhamnose reductase: rfbD (RNZ46_07185).

Further reactions
D-Glucose => D-Glucose 6-phosphate. ATP + D-Glucose <=> ADP + D-Glucose 6-phosphate (R00299, EC 2.7.1.2). Catalysed by glucokinase: RNZ46_14245.

Modules complete in this genome
dTDP-L-Rha biosynthesis, Glc-1P => dTDP-L-Rha (M00793)
